Organism: Trifolium pratense
Source: MapMan bin assignment (PLAZA 5.0)

Genes assigned to this bin (1):
- TPR.G25435

MapMan bin: Nutrient uptake > nitrogen assimilation > nitrate assimilation > nitrite reductase
Identifier: 25.1.3.2
Parent bin: Nutrient uptake > nitrogen assimilation > nitrate assimilation
